Tetrahydrofolate interconversion in Lampropedia hyalina DSM 16112

Class: One-carbon metabolism. Proteins placed by automatic annotation (unreviewed entries).

Member: glycine hydroxymethyltransferase (EC 2.1.2.1). Genes: glyA (SAMN02745117_00010, A0A1M4S730)
  (6R)-5,10-methylene-5,6,7,8-tetrahydrofolate + glycine + H2O = (6S)-5,6,7,8-tetrahydrofolate + L-serine [RHEA:15481]
Member: methylenetetrahydrofolate reductase (NADH) (EC 1.5.1.54); methylenetetrahydrofolate reductase [NAD(P)H] (EC 1.5.1.20). Genes: SAMN02745117_01567 (A0A1M5A104)
  (6S)-5-methyl-5,6,7,8-tetrahydrofolate + NAD(+) = (6R)-5,10-methylene-5,6,7,8-tetrahydrofolate + NADH + H(+) [RHEA:19821]
Member: methylenetetrahydrofolate dehydrogenase (NADP(+)) (EC 1.5.1.5); methenyltetrahydrofolate cyclohydrolase (EC 3.5.4.9). Genes: folD (SAMN02745117_00244, A0A1M4T7C9), folD (SAMN02745117_01039, A0A1M4XF71)
  (6R)-5,10-methylene-5,6,7,8-tetrahydrofolate + NADP(+) = (6R)-5,10-methenyltetrahydrofolate + NADPH [RHEA:22812]
  (6R)-5,10-methenyltetrahydrofolate + H2O = (6R)-10-formyltetrahydrofolate + H(+) [RHEA:23700]
